Lyases: carbon-oxygen lyases (EC 4.2) in the metabolic network rhea_CHLRE of Chlamydomonas reinhardtii (Chlamydomonas smithii)

- carbonic anhydrase: hydrogencarbonate + H(+) <=> CO2 + H2O [generic compartment 1]. Genes: CAH1_CHLRE or CAH2_CHLRE. EC 4.2.1.1
- porphobilinogen synthase: H(+) + porphobilinogen + 2 H2O <=> 2 5-aminolevulinate [generic compartment 1]. Genes: HEM2_CHLRE. EC 4.2.1.24
- phosphopyruvate hydratase: (2R)-2-phosphoglycerate <=> phosphoenolpyruvate + H2O [generic compartment 1]. Genes: ENO_CHLRE. EC 4.2.1.11
